Multi-process regulation > TOR (Target Of Rapamycin) signalling > TOR kinase substrates > TOR-dependent ribosomal protein S6 kinase (S6K)
Citrus clementina, MapMan bin assignment (PLAZA 5.0)

Identifier: 27.10.2.1
Parent bin: Multi-process regulation > TOR (Target Of Rapamycin) signalling > TOR kinase substrates

Genes assigned to this bin (2):
- LOC18044871 (serine/threonine-protein kinase AtPK2/AtPK19)
- LOC18049478 (serine/threonine-protein kinase AtPK2/AtPK19)
